D-tagatose 6-phosphate degradation in Bacillus oleivorans

Class: Carbohydrate metabolism. Proteins placed by automatic annotation (unreviewed entries).

Other members. Genes: SAMN05877753_10386 (A0A285CPQ7)
